Pathway: Sphingolipid metabolism - Pectobacterium aquaticum
KEGG pathway paqu00600
Organism: Pectobacterium aquaticum (Prokaryotes > Bacteria > Enterobacteria > Pectobacterium)
Genes are placed on KEGG's reference pathway by orthology. The organism may not use every step.
Class: Metabolism > Lipid metabolism

## Reactions
* Digalactosylceramide => Galactosylceramide. Digalactosylceramide + H2O <=> Galactosylceramide + D-Galactose (R04019, EC 3.2.1.22). Catalysed by alpha-galactosidase: DMB82_0003845.
* Lactosylceramide => Glucosylceramide. Lactosylceramide + H2O <=> Glucosylceramide + D-Galactose (R03355, EC 3.2.1.23). Catalysed by beta-galactosidase: DMB82_0013530.
* alpha-D-Galactosyl-(1->4)-beta-D-galactosyl-(1->4)-beta-D-glucosyl-(1<->1)-ceramide => Lactosylceramide. alpha-D-Galactosyl-(1->4)-beta-D-galactosyl-(1->4)-beta-D-glucosyl-(1<->1)-ceramide + H2O <=> D-Galactose + Lactosylceramide (R03618, EC 3.2.1.22). Catalysed by alpha-galactosidase: DMB82_0003845.
